Organism: Triticum turgidum
Source: MapMan bin assignment (PLAZA 5.0)

Hydroxylase (5):
TRITD7Av1G201310, TRITD6Av1G078750, TRITD2Bv1G052840, TRITD3Bv1G053030, TRITD3Av1G044670

MapMan bin: Phytohormone action > brassinosteroid > conjugation and degradation
Identifier: 11.3.3
Parent bin: Phytohormone action > brassinosteroid
Child terms with annotated genes: Phytohormone action > brassinosteroid > conjugation and degradation > brassinosteroid hydroxylase (CYP72B) (5)
